MapMan bin: DNA damage response > DNA-protein crosslink (DPC) repair > protein component peptidase (WSS1a)
Species: Spirodela polyrhiza
Database: MapMan bin assignment (PLAZA 5.0)
Identifier: 14.10.2
Parent bin: DNA damage response > DNA-protein crosslink (DPC) repair

Genes assigned to this bin (2):
- Spipo21G0024100
- Spipo28G0018400
